Pyruvate fermentation in Paenibacillus curdlanolyticus YK9

Class: Fermentation. Proteins placed by automatic annotation (unreviewed entries).

Sub-pathway: formate from pyruvate
Step 1 of 1: formate C-acetyltransferase (EC 2.3.1.54). Genes: PaecuDRAFT_0887 (E0I5G5)
  formate + acetyl-CoA = pyruvate + CoA [RHEA:11844]
